Organism: Solanum lycopersicum
Source: MapMan bin assignment (MapMan store resource 539)

Genes assigned to this bin (1):
- LOC101254189 (outer envelope pore protein 37, chloroplastic)

MapMan bin: Solute transport > porins > outer membrane porin (OEP37)
Identifier: 24.4.5
Parent bin: Solute transport > porins
